Phosphatidylinositol phosphate biosynthesis in Amycolatopsis rhizosphaerae

Class: Phospholipid metabolism. Proteins placed by automatic annotation (unreviewed entries).

Member. Genes: FNH05_28085 (A0A558B5M9)
  1,2-di-(9Z-octadecenoyl)-sn-glycero-3-cytidine-5'-diphosphate + 1D-myo-inositol 3-phosphate = 1,2-di-(9Z-octadecenoyl)-sn-glycero-3-phospho-(1D-myo-inositol-3-phosphate) + CMP + H(+) [RHEA:61216]
  a CDP-1,2-diacyl-sn-glycerol + 1D-myo-inositol 3-phosphate = a 1,2-diacyl-sn-glycero-3-phospho-(1D-myo-inositol-3-phosphate) + CMP + H(+) [RHEA:60504]
